MapMan bin: Protein modification > phosphorylation > CAMK protein kinase superfamily > protein kinase (CRK)
Species: Cucumis sativus L.
Database: MapMan bin assignment (PLAZA 5.0)
Identifier: 18.4.5.5
Parent bin: Protein modification > phosphorylation > CAMK protein kinase superfamily

Genes assigned to this bin (5):
CsaV3_6G043100, CsaV3_7G008760, CsaV3_6G008800, CsaV3_2G017270, CsaV3_3G042960
